Organism: Oryza sativa ssp. indica
Source: MapMan bin assignment (PLAZA 5.0)

Genes assigned to this bin (2):
- OsR498G0305555000.01
- OsR498G1018121400.01

MapMan bin: Protein homeostasis > ubiquitin-proteasome system > 26S proteasome > 19S regulatory particle > non-ATPase components > regulatory component RPN10
Identifier: 19.2.5.2.2.9
Parent bin: Protein homeostasis > ubiquitin-proteasome system > 26S proteasome > 19S regulatory particle > non-ATPase components
